Cell cycle organisation > organelle division > mitochondrion and peroxisome division > dynamin-like protein (DRP3)
Oryza sativa Kitaake, MapMan bin assignment (PLAZA 5.0)

Identifier: 13.6.2.1
Parent bin: Cell cycle organisation > organelle division > mitochondrion and peroxisome division

Genes assigned to this bin (2):
- OsKitaake01g450200
- OsKitaake04g102200
